Pentose and glucuronate interconversion in Bradyrhizobium cajani

Class: Carbohydrate metabolism. Proteins placed by automatic annotation (unreviewed entries).

Member: mannonate dehydratase (EC 4.2.1.8). Genes: uxuA (GPL20_03560, A0A844TAT4)
  D-mannonate = 2-dehydro-3-deoxy-D-gluconate + H2O [RHEA:20097]
